Organism: Acer truncatum
Source: MapMan bin assignment (PLAZA 5.0)

Oxygenase (2):
Atru.chr1.3569 Atru.chr7.1511

Kinase (2):
Atru.chr6.2429, Atru.chr6.2430

Multifunctional pyrophosphorylase (1):
Atru.chr13.1591

MapMan bin: Carbohydrate metabolism > nucleotide sugar biosynthesis > UDP-D-glucuronic acid biosynthesis > myo-inositol oxidation pathway (MIOP)
Identifier: 3.13.3.2
Parent bin: Carbohydrate metabolism > nucleotide sugar biosynthesis > UDP-D-glucuronic acid biosynthesis
Child terms with annotated genes: Carbohydrate metabolism > nucleotide sugar biosynthesis > UDP-D-glucuronic acid biosynthesis > myo-inositol oxidation pathway (MIOP) > myo-inositol oxygenase (2); Carbohydrate metabolism > nucleotide sugar biosynthesis > UDP-D-glucuronic acid biosynthesis > myo-inositol oxidation pathway (MIOP) > D-glucuronic acid kinase (2); Carbohydrate metabolism > nucleotide sugar biosynthesis > UDP-D-glucuronic acid biosynthesis > myo-inositol oxidation pathway (MIOP) > multifunctional UDP-monosaccharide pyrophosphorylase (1)
